Organism: Spirosoma arboris. Proteins placed by automatic annotation (unreviewed entries).

Other members. Genes: GO755_06930 (A0A7K1S7N6)

Pathway: UMP biosynthesis via salvage pathway (pyrimidine metabolism) in Spirosoma arboris.
